CTP biosynthesis via salvage pathway in Clostridium chauvoei JF4335

Class: Pyrimidine metabolism. Proteins placed by automatic annotation (unreviewed entries).

Sub-pathway: CTP from cytidine
Step 1 of 3: uridine/cytidine kinase (EC 2.7.1.48). Genes: udk (CCH01_11550, S6F912)
  uridine + ATP = UMP + ADP + H(+) [RHEA:16825]
  cytidine + ATP = CMP + ADP + H(+) [RHEA:24674]
